A KEGG organism pathway
Organism: Enterobacter pasteurii (Prokaryotes > Bacteria > Enterobacteria > Enterobacter)
Derived from the reference map by orthology, which does not show that the pathway is active here.

Reaction sequence 1:
1. L-Aspartate => Iminoaspartate. L-Aspartate + Oxygen <=> Iminoaspartate + Hydrogen peroxide (R00481, EC 1.4.3.16). Catalysed by L-aspartate oxidase: nadB (HWQ17_19225). Alternatively: L-Aspartate + NAD+ <=> Iminoaspartate + NADH + H+ (R07410, EC 1.4.1.21). Catalysed by aspartate dehydrogenase: HWQ17_17435. Alternatively: L-Aspartate + NADP+ <=> Iminoaspartate + NADPH + H+ (R07407, EC 1.4.1.21). Catalysed by aspartate dehydrogenase: HWQ17_17435.
2. Iminoaspartate => Quinolinate. Quinolinate + 2 H2O + Orthophosphate <=> Iminoaspartate + Glycerone phosphate (R04292, EC 2.5.1.72). Catalysed by quinolinate synthase: nadA (HWQ17_06125).
3. Quinolinate => Nicotinate D-ribonucleotide. Nicotinate D-ribonucleotide + Diphosphate + CO2 <=> Quinolinate + 5-Phospho-alpha-D-ribose 1-diphosphate (R03348, EC 2.4.2.19). Catalysed by nicotinate-nucleotide pyrophosphorylase (carboxylating): nadC (HWQ17_08815).
4. Nicotinate D-ribonucleotide <=> Deamino-NAD+. ATP + Nicotinate D-ribonucleotide <=> Diphosphate + Deamino-NAD+ (R03005, EC 2.7.7.1, 2.7.7.18). Catalysed by nicotinate-nucleotide adenylyltransferase: nadD (HWQ17_06545); HTH-type transcriptional regulator, transcriptional repressor of NAD biosynthesis genes: nadR (HWQ17_09340), HWQ17_11515.
5. Deamino-NAD+ => NAD+. ATP + Deamino-NAD+ + Ammonia <=> AMP + Diphosphate + NAD+ (R00189, EC 6.3.1.5). Catalysed by NAD+ synthase: nadE (HWQ17_03705).

Further reactions:
Succinate semialdehyde => Succinate. Succinate semialdehyde + NAD+ + H2O <=> Succinate + NADH + H+ (R00713, EC 1.2.1.16, 1.2.1.24). Catalysed by succinate-semialdehyde dehydrogenase / glutarate-semialdehyde dehydrogenase: HWQ17_09670, HWQ17_15810; succinate-semialdehyde dehydrogenase: sad (HWQ17_01865).
Succinate semialdehyde => Succinate. Succinate semialdehyde + NADP+ + H2O <=> Succinate + NADPH + H+ (R00714, EC 1.2.1.16, 1.2.1.79). Catalysed by succinate-semialdehyde dehydrogenase / glutarate-semialdehyde dehydrogenase: HWQ17_09670, HWQ17_15810; succinate-semialdehyde dehydrogenase: sad.
Nicotinate D-ribonucleotide <=> Nicotinate. Nicotinate D-ribonucleotide + Diphosphate + ADP + Orthophosphate <=> Nicotinate + 5-Phospho-alpha-D-ribose 1-diphosphate + ATP + H2O + H+ (R01724, EC 6.3.4.21). Catalysed by nicotinate phosphoribosyltransferase: pncB (HWQ17_05010).
Nicotinate D-ribonucleotide => Nicotinate D-ribonucleoside. Nicotinate D-ribonucleotide + H2O <=> Nicotinate D-ribonucleoside + Orthophosphate (R03346, EC 3.1.3.5). Catalysed by 5'-nucleotidase: nagD (HWQ17_06420); 5'/3'-nucleotidase: surE (HWQ17_18255); 5'-nucleotidase / UDP-sugar diphosphatase: HWQ17_07345.
Nicotinate D-ribonucleoside <=> Nicotinate. Nicotinate D-ribonucleoside + Orthophosphate <=> Nicotinate + alpha-D-Ribose 1-phosphate + H+ (R02295, EC 2.4.2.1). Catalysed by purine-nucleoside phosphorylase: deoD (HWQ17_09370).
Deamino-NAD+ => Nicotinate D-ribonucleotide. Deamino-NAD+ + H2O <=> AMP + Nicotinate D-ribonucleotide (R03004, EC 3.6.1.22, 3.6.1.9). Catalysed by NAD+ diphosphatase: nudC (HWQ17_11785); nucleoside triphosphate diphosphatase: mazG (HWQ17_18135).
Nicotinamide => Nicotinate. Nicotinamide + H2O <=> Nicotinate + Ammonia (R01268, EC 3.5.1.19). Catalysed by nicotinamidase/pyrazinamidase: pncA (HWQ17_03830).
NAD+ => Nicotinamide D-ribonucleotide. NAD+ + H2O <=> AMP + Nicotinamide D-ribonucleotide (R00103, EC 3.6.1.22, 3.6.1.9). Catalysed by NAD+ diphosphatase: nudC; nucleoside triphosphate diphosphatase: mazG.
Nicotinamide D-ribonucleotide <=> NAD+. ATP + Nicotinamide D-ribonucleotide <=> Diphosphate + NAD+ (R00137, EC 2.7.7.1, 2.7.7.18). Catalysed by nicotinate-nucleotide adenylyltransferase: nadD; HTH-type transcriptional regulator, transcriptional repressor of NAD biosynthesis genes: nadR, HWQ17_11515.
NAD+ => NADP+. ATP + NAD+ <=> ADP + NADP+ (R00104, EC 2.7.1.23). Catalysed by NAD+ kinase: nadK (HWQ17_19020).
NAD+ <=> NADP+. NADPH + NAD+ <=> NADP+ + NADH (R00112, EC 1.6.1.1). Catalysed by NAD(P) transhydrogenase: sthA (HWQ17_14055).
NAD+ => Nicotinamide. NAD+ + Histone N6-acetyl-L-lysine + H2O <=> Nicotinamide + Histone-L-lysine + O-Acetyl-ADP-ribose + H+ (R10633, EC 2.3.1.286). Catalysed by NAD-dependent protein deacetylase/lipoamidase: cobB (HWQ17_04070).
NAD+ => Nicotinamide. NAD+ + Protein N6-acetyl-L-lysine + H2O <=> Nicotinamide + Protein lysine + O-Acetyl-ADP-ribose + H+ (R10634, EC 2.3.1.286). Catalysed by NAD-dependent protein deacetylase/lipoamidase: cobB.
NAD+ <=> NADP+. NADPH + NAD+ + H+ <=> NADP+ + NADH + H+ (R13176, EC 7.1.1.1). Catalysed by proton-translocating NAD(P)+ transhydrogenase subunit alpha: pntA (HWQ17_02930); proton-translocating NAD(P)+ transhydrogenase subunit beta: pntB (HWQ17_02925).
Nicotinamide D-ribonucleotide => Nicotinate D-ribonucleotide. Nicotinamide D-ribonucleotide + H2O <=> Nicotinate D-ribonucleotide + Ammonia (R02322, EC 3.5.1.42). Catalysed by nicotinamide-nucleotide amidase: pncC (HWQ17_18550).
Nicotinamide D-ribonucleotide => Nicotinamide-beta-riboside. Nicotinamide D-ribonucleotide + H2O <=> Nicotinamide-beta-riboside + Orthophosphate (R02323, EC 3.1.3.5). Catalysed by 5'-nucleotidase: nagD; 5'/3'-nucleotidase: surE; 5'-nucleotidase / UDP-sugar diphosphatase: HWQ17_07345.
Nicotinamide-beta-riboside <=> Nicotinamide. Nicotinamide-beta-riboside + Orthophosphate <=> Nicotinamide + alpha-D-Ribose 1-phosphate (R02294, EC 2.4.2.1). Catalysed by purine-nucleoside phosphorylase: deoD.
Nicotinamide-beta-riboside => Nicotinamide D-ribonucleotide. ATP + Nicotinamide-beta-riboside <=> ADP + Nicotinamide D-ribonucleotide (R02324, EC 2.7.1.22). Catalysed by HTH-type transcriptional regulator, transcriptional repressor of NAD biosynthesis genes: nadR, HWQ17_11515.

The pathway described above: Nicotinate and nicotinamide metabolism - Enterobacter pasteurii
KEGG pathway ept00760
Class: Metabolism > Metabolism of cofactors and vitamins

Modules complete in this genome:
NAD biosynthesis, aspartate => quinolinate => NAD (M00115)
